Chorismate biosynthesis in Roseburia faecis

Class: Metabolic intermediate biosynthesis. Proteins placed by automatic annotation (unreviewed entries).

Sub-pathway: chorismate from D-erythrose 4-phosphate and phosphoenolpyruvate
Step 1 of 7: 3-deoxy-7-phosphoheptulonate synthase (EC 2.5.1.54). Genes: M72_18351 (A0A0M6X105)
  D-erythrose 4-phosphate + phosphoenolpyruvate + H2O = 7-phospho-2-dehydro-3-deoxy-D-arabino-heptonate + phosphate [RHEA:14717]
Step 2 of 7: 3-dehydroquinate synthase (EC 4.2.3.4). Genes: aroB (M72_12201, A0A0M6WVG2)
  7-phospho-2-dehydro-3-deoxy-D-arabino-heptonate = 3-dehydroquinate + phosphate [RHEA:21968]
Step 3 of 7: 3-dehydroquinate dehydratase (EC 4.2.1.10). Genes: aroD (M72_18341, A0A0M6X266)
  3-dehydroquinate = 3-dehydroshikimate + H2O [RHEA:21096]
Step 4 of 7: shikimate dehydrogenase (NADP(+)) (EC 1.1.1.25); quinate/shikimate dehydrogenase [NAD(P)(+)] (EC 1.1.1.282); quinate/shikimate dehydrogenase (NAD(+)) (EC 1.1.1.24). Genes: aroE (M72_10871, A0A0M6WUM6)
  shikimate + NADP(+) = 3-dehydroshikimate + NADPH + H(+) [RHEA:17737]
  L-quinate + NAD(+) = 3-dehydroquinate + NADH + H(+) [RHEA:22364]
  shikimate + NAD(+) = 3-dehydroshikimate + NADH + H(+) [RHEA:17741]
Step 5 of 7: shikimate kinase (EC 2.7.1.71). Genes: aroK (M72_10861, A0A0M6WVZ4), aroK (M72_17471, A0A0M6WZ14)
  shikimate + ATP = 3-phosphoshikimate + ADP + H(+) [RHEA:13121]
Step 6 of 7: 3-phosphoshikimate 1-carboxyvinyltransferase (EC 2.5.1.19). Genes: aroA (M72_05291, A0A0M6WMD8)
  3-phosphoshikimate + phosphoenolpyruvate = 5-O-(1-carboxyvinyl)-3-phosphoshikimate + phosphate [RHEA:21256]
Step 7 of 7: chorismate synthase (EC 4.2.3.5). Genes: aroC (M72_09691, A0A0M6WSS1)
  5-O-(1-carboxyvinyl)-3-phosphoshikimate = chorismate + phosphate [RHEA:21020]
